AGORA2 Bacteroides uniformis ERR2221138, a genome-scale metabolic model of Bacteroides uniformis ERR2221138: subsystems with one or two reactions

Aminobenzoate degradation
- 4-nitrophenyl phosphate(2-) + H2O => H+ + phosphate + 4-Hydroxynitrobenzene, p-Nitrophenol in the cytosol. 4-Nitrophenyl phosphate phosphohydrolase (EC 3.1.3.1, 3.1.3.2, 3.1.3.41), encoded by ERR2221138.contigs.RAST.CDS.3882 or ERR2221138.contigs.RAST.CDS.2147 or ERR2221138.contigs.RAST.CDS.3323 or ERR2221138.contigs.RAST.CDS.1792.

Glutathione metabolism
- L-cysteinylglycine + H2O => L-cysteine + Glycine in the cytosol. Alanyl Aminopeptidase (Cys-Gly) (EC 3.4.11.1, 3.4.11.2, 3.4.11.23, 3.4.13.-, 3.4.13.18), encoded by (ERR2221138.contigs.RAST.CDS.1368 or ERR2221138.contigs.RAST.CDS.419) or (ERR2221138.contigs.RAST.CDS.868 or ERR2221138.contigs.RAST.CDS.1666).
- L-cysteinylglycine + L-glutamate => Reduced glutathione + H2O in the cytosol. Gamma-glutamyltransferase (EC 2.3.2.2), no gene assigned.

Beta-alanine metabolism
- L-aspartate + H+ => beta-alanine + CO2 in the cytosol. Aspartate 1-Decarboxylase (EC 4.1.1.11, 4.1.1.15), encoded by ERR2221138.contigs.RAST.CDS.998.

Butanoate metabolism
- ATP + Butyrate <=> ADP + Butanoyl phosphate in the cytosol. Butyrate kinase, reversible (EC 2.7.2.7), encoded by ERR2221138.contigs.RAST.CDS.2300.
- Butanoyl-CoA + phosphate <=> Butanoyl phosphate + CoA in the cytosol. Phosphate butyryltransferase (EC 2.3.1.19), encoded by ERR2221138.contigs.RAST.CDS.2301.

Benzoate degradation
- 2-Carboxy-2,5-dihydro-5-oxofuran-2-acetate + H+ => 5-Oxo-4,5-dihydrofuran-2-acetate + CO2 in the cytosol. 4-carboxymuconolactone decarboxylase (EC 4.1.1.44), encoded by ERR2221138.contigs.RAST.CDS.1330.

Nucleotide sugar metabolism
- dTTP + D-Glucose 1-phosphate + H+ => dTDP-glucose(2-) + Diphosphate in the cytosol. Glucose-1-Phosphate Thymidylyltransferase (EC 2.7.7.24), encoded by ERR2221138.contigs.RAST.CDS.3558.
- dTDP-glucose(2-) => dTDP-4-dehydro-6-deoxy-alpha-D-glucose(2-) + H2O in the cytosol. DTDPglucose 4, 6-Dehydratase (EC 4.2.1.46), encoded by ERR2221138.contigs.RAST.CDS.3559.

tRNA Charging
- ATP + L-glutamate + tRNA (Glu) => AMP + L-Glutamyl-tRNA(Glu) + Diphosphate in the cytosol. Glutamyl-tRNA synthetase (EC 6.1.1.17), encoded by ERR2221138.contigs.RAST.CDS.461.

Tetrahydrobiopterin metabolism
- GTP + H2O => 7,8-dihydroneopterin 3-triphosphate(4-) + Formate + H+ in the cytosol. GTP Cyclohydrolase I (EC 3.5.4.16), encoded by ERR2221138.contigs.RAST.CDS.3288.

Miscellaneous
- CO2 + H2O <=> H+ + Bicarbonate in the cytosol. Carboxylic Acid Dissociation (EC 4.2.1.1), encoded by ERR2221138.contigs.RAST.CDS.552.

Squalene and cholesterol synthesis
- Isopentenyl diphosphate <=> Dimethylallyl diphosphate in the cytosol. Isopentenyl-Diphosphate D-Isomerase (EC 5.3.3.2), encoded by ERR2221138.contigs.RAST.CDS.1619 or ERR2221138.contigs.RAST.CDS.3341.

Glyoxylate and dicarboxylate metabolism
- H+ + (S)-lactaldehyde + NADH <=> (S)-propane-1,2-diol + NAD+ in the cytosol. lacaldehyde reductase (S-propane-1,2-diol forming) (EC 1.1.1.77), encoded by ERR2221138.contigs.RAST.CDS.2077.
- 2-phosphonatoglycolate(3-) + H2O => glycolate + phosphate in the cytosol. Phosphoglycolate Phosphatase (EC 3.1.3.18), encoded by ERR2221138.contigs.RAST.CDS.988 or ERR2221138.contigs.RAST.CDS.1622.

Oxidative phosphorylation
- H2O + Diphosphate => H+ + 2 phosphate in the cytosol. Inorganic Diphosphatase (EC 3.6.1.1), no gene assigned.
- H2O + triphosphate(5-) => H+ + phosphate + Diphosphate in the cytosol. Inorganic Triphosphatase (EC 3.6.1.25), no gene assigned.

Others
- NADP+ + Protein dithiol <=> H+ + NADPH + Protein disulfide in the cytosol. NADPH protein-disulfide oxidoreductase, encoded by ERR2221138.contigs.RAST.CDS.3971.
- H2O + Peptide-L-methionine + Oxidized thioredoxin <=> Peptide-L-methionine (R)-S-oxide + Reduced thioredoxin in the cytosol. Peptide-methionine thioredoxin-disulfide S-oxidoreductase, encoded by ERR2221138.contigs.RAST.CDS.3474.

Sulfur metabolism
- ATP + GTP + H2O + sulfate => 5-adenylyl sulfate(2-) + GDP + phosphate + Diphosphate in the cytosol. Sulfate adenyltransferase (EC 2.7.7.4), encoded by ERR2221138.contigs.RAST.CDS.1322 and ERR2221138.contigs.RAST.CDS.1321.
- H+ + NADPH + Oxidized thioredoxin <=> NADP+ + Reduced thioredoxin in the cytosol. Thioredoxin reductase (EC 1.8.1.9), encoded by ERR2221138.contigs.RAST.CDS.3852.

ROS detoxification
- 2 H+ + 2 superoxide => Hydrogen peroxide + O2 in the cytosol. Superoxide Dismutase (EC 1.15.1.1), encoded by ERR2221138.contigs.RAST.CDS.1353.
- Hydrogen peroxide + Reduced thioredoxin => 2 H2O + Oxidized thioredoxin in the cytosol. hydrogen peroxide reductase (thioredoxin) (EC 1.11.1.7), encoded by ERR2221138.contigs.RAST.CDS.1235 or ERR2221138.contigs.RAST.CDS.632.